Protoheme biosynthesis in Gloeocapsopsis dulcis AAB1 = 1H9

Class: Porphyrin-containing compound metabolism. Proteins placed by automatic annotation (unreviewed entries).

Sub-pathway: protoheme from protoporphyrin-IX
Step 1 of 1: protoporphyrin ferrochelatase (EC 4.98.1.1); coproporphyrin ferrochelatase (EC 4.99.1.9). Genes: hemH (BWI75_10240, A0A6N8FX40)
  heme b + 2 H(+) = protoporphyrin IX + Fe(2+) [RHEA:22584]
  Fe-coproporphyrin III + 2 H(+) = coproporphyrin III + Fe(2+) [RHEA:49572]

Not placed at a step:
Member: coproporphyrin ferrochelatase (EC 4.99.1.9). Genes: BWI75_19525 (A0A6N8G0D0)
  Fe-coproporphyrin III + 2 H(+) = coproporphyrin III + Fe(2+) [RHEA:49572]
